Gelria sp. Kuro-4

Carbohydrate-active enzymes of this genome, by CAZy family (locus or protein name [GenBank protein]).
Taxonomy ID: 2796927
Lineage: cellular organisms; Bacteria; Bacillati; Bacillota; Clostridia; Thermoanaerobacterales; Thermoanaerobacteraceae; Gelria; unclassified Gelria
Glycoside Hydrolases (GH) in 6 proteins; GlycosylTransferases (GT) in 25 proteins; Carbohydrate Esterases (CE) in 3 proteins; Carbohydrate-Binding Modules (CBM) in 11 proteins

GH18 (2): kuro4_04000 [BCV23627.1]; kuro4_04880 [BCV23715.1]
GH23 (1): kuro4_21110 [BCV25338.1]
GH73 (1): kuro4_00790 [BCV23306.1]
GT2 (5): kuro4_23180 (fragment) [BCV25545.1]; kuro4_27670 [BCV25994.1]; kuro4_21700 [BCV25397.1]; kuro4_27680 [BCV25995.1]; kuro4_22660 [BCV25493.1]
GT2+GTnc+GT2 (1): kuro4_22680 [BCV25495.1]
GT4 (5): kuro4_18530 [BCV25080.1]; kuro4_07760 [BCV24003.1]; kuro4_22480 [BCV25475.1]; kuro4_27630 (fragment) [BCV25990.1]; kuro4_22520 [BCV25479.1]
GT26 (1): kuro4_22450 [BCV25472.1]
GT28 (2): kuro4_14630 (MurG) [BCV24690.1]; kuro4_27420 [BCV25969.1]
GT51 (2): kuro4_07570 [BCV23984.1]; kuro4_20410 [BCV25268.1]
GT81 (1): kuro4_21750 [BCV25402.1]
GT81+GH130 (1): kuro4_27560 [BCV25983.1]
GT119 (3): kuro4_25500 [BCV25777.1]; kuro4_14620 [BCV24689.1]; kuro4_15250 [BCV24752.1]
GT121 (1): kuro4_22490 (IctB) [BCV25476.1]
GTnc (2): kuro4_18770 [BCV25104.1]; kuro4_17390 [BCV24966.1]
CE4 (3): kuro4_14120 [BCV24639.1]; kuro4_14140 [BCV24641.1]; kuro4_07100 [BCV23937.1]
CBM50 (6): kuro4_02830 [BCV23510.1]; kuro4_15500 [BCV24777.1]; kuro4_27450 [BCV25972.1]; kuro4_03850 [BCV23612.1]; kuro4_03740 [BCV23601.1]; kuro4_07080 [BCV23935.1]
CBM50+CBM50 (3): kuro4_08370 [BCV24064.1]; kuro4_21680 [BCV25395.1]; kuro4_11880 [BCV24415.1]
CBM50+CBM50+CBM50 (1): kuro4_23280 [BCV25555.1]
CBM50+GH18 (1): kuro4_07560 [BCV23983.1]